Pathway: Apoptosis - fly - Molossus molossus (Pallas's mastiff bat)
KEGG pathway mmf04214
Organism: Molossus molossus (Pallas's mastiff bat) (Eukaryotes > Animals > Mammals > Chiroptera)
The steps and any description are KEGG's general ones. This genome's genes are matched to them by orthology.
Class: Cellular Processes > Cell growth and death

## Interactions and regulation (reference wiring, genes placed by orthology)
* Key: -> activation, -| inhibition, => induced expression, =| repressed expression, --- binding, -+- dissociation, ..> indirect effect, -/- lost interaction, ... state change.
* ELF2/ELF1/ELF4 => CASP7
* PRDX2/PRDX4/118642502 [PRDX2_4] -| XIAP
* XIAP -| CASP7; TRAF4
* CASP7 -| 118625240 [EGD1]; LMNB2/LMNB1; EIF5; PARP1
* TRAF4 -> MAP3K5
* MAP3K5 -> MAPK9/MAPK8/MAPK10 (indirect effect)
* MAPK9/MAPK8/MAPK10 -> JUN (phosphorylation)
* JUN => DUSP10
* DUSP10 -| MAPK9/MAPK8/MAPK10
* EIF2AK3 -> ATF4
* ATF4 -| XIAP (repression)
* HTRA2 -| XIAP
* CASP8 -> CASP7
* EGFR -> KRAS
* KRAS -> BRAF
* BRAF -> MAPK1/MAPK3
* the complex of STK3 + SAV1 + LATS1/LATS2 -| XIAP (repression)
* ATM -> TP63
* ATR -> TP63
* TRAF6 -> the complex of TAB2 + MAP3K7
* MAP3K7 -> MAP2K7 (phosphorylation)
* MAP2K7 -> MAPK9/MAPK8/MAPK10 (phosphorylation)

## Genes
* 118625240: LOW QUALITY PROTEIN: transcription factor BTF3 homolog 4-like [K01527]
* APAF1 (118623170): apoptotic protease-activating factor 1 isoform X1 [K02084]
* BOK (118625476): Bcl-2-related ovarian killer protein [K02561]
* TRAF6 (118628151): TNF receptor-associated factor 6 isoform X1 [K03175; EC 2.3.2.27]
* EIF5 (118628409): translation initiation factor 5 [K03262]
* PRDX2 (118616202): peroxiredoxin-2 [K03386; EC 1.11.1.24]
* PRDX4 (118635583): peroxiredoxin-4 isoform X1 [K03386; EC 1.11.1.24]
* 118642502: peroxiredoxin-4 [K03386; EC 1.11.1.24]
* EGFR (118620077): epidermal growth factor receptor [K04361; EC 2.7.10.1]
* BRAF (118619570): serine/threonine-protein kinase B-raf isoform X1 [K04365; EC 2.7.11.1]
* MAPK1 (118640210): mitogen-activated protein kinase 1 [K04371; EC 2.7.11.24]
* MAPK3 (118642307): mitogen-activated protein kinase 3 isoform X1 [K04371; EC 2.7.11.24]
* ATF4 (118623538): cyclic AMP-dependent transcription factor ATF-4 [K04374]
* CASP7 (118632454): caspase-7 isoform X1 [K04397; EC 3.4.22.60]
* CASP8 (118625346): caspase-8 [K04398; EC 3.4.22.61]
* TAB2 (118620813): TGF-beta-activated kinase 1 and MAP3K7-binding protein 2 [K04404]
* STK3 (118631699): serine/threonine-protein kinase 3 isoform X1 [K04412]
* MAP3K5 (118620900): mitogen-activated protein kinase kinase kinase 5 isoform X1 [K04426; EC 2.7.11.25]
* MAP3K7 (118621083): mitogen-activated protein kinase kinase kinase 7 isoform X1 [K04427; EC 2.7.11.25]
* MAP2K7 (118615560): dual specificity mitogen-activated protein kinase kinase 7 isoform X1 [K04431; EC 2.7.12.2]
* MAPK9 (118615122): mitogen-activated protein kinase 9 isoform X1 [K04440; EC 2.7.11.24]
* MAPK8 (118632456): mitogen-activated protein kinase 8 isoform X1 [K04440; EC 2.7.11.24]
* MAPK10 (118642157): mitogen-activated protein kinase 10 isoform X1 [K04440; EC 2.7.11.24]
* JUN (118627223): transcription factor AP-1 [K04448]
* XIAP (118635819): E3 ubiquitin-protein ligase XIAP isoform X1 [K04725; EC 2.3.2.27]
* AIFM1 (118635974): apoptosis-inducing factor 1 [K04727; EC 1.-.-.-]
* ATM (118628940): serine-protein kinase ATM isoform X1 [K04728; EC 2.7.11.1]
* TSPO2 (118621506): translocator protein 2 isoform X1 [K05770]
* TSPO (118623609): translocator protein isoform X1 [K05770]
* MFN2 (118626257): mitofusin-2 isoform X1 [K06030; EC 3.6.5.-]
* ATR (118616826): serine/threonine-protein kinase ATR isoform X1 [K06640; EC 2.7.11.1]
* LMNB2 (118616015): lamin-B2 [K07611]
* LMNB1 (118641871): lamin-B1 [K07611]
* KRAS (118624619): GTPase KRas isoform X1 [K07827]
* RHOT1 (118633850): mitochondrial Rho GTPase 1 isoform X1 [K07870; EC 3.6.5.-]
* HTRA2 (118630461): serine protease HTRA2, mitochondrial [K08669; EC 3.4.21.108]
* 118615920: cytochrome c-like [K08738]
* 118620489: cytochrome c [K08738]
* 118638529: cytochrome c-like [K08738]
* LATS1 (118621479): serine/threonine-protein kinase LATS1 [K08791; EC 2.7.11.1]
* LATS2 (118624115): serine/threonine-protein kinase LATS2 [K08791; EC 2.7.11.1]
* EIF2AK3 (118626254): eukaryotic translation initiation factor 2-alpha kinase 3 isoform X1 [K08860; EC 2.7.11.1]
* ELF2 (118615873): ETS-related transcription factor Elf-2 isoform X1 [K09428]
* ELF1 (118622721): ETS-related transcription factor Elf-1 isoform X1 [K09428]
* ELF4 (118635788): ETS-related transcription factor Elf-4 isoform X1 [K09428]
* TRAF4 (118634970): TNF receptor-associated factor 4 [K09848]
* TP63 (118617170): tumor protein 63 isoform X1 [K10149]
* BIRC6 (118630719): baculoviral IAP repeat-containing protein 6 isoform X1 [K10586; EC 2.3.2.23]
* SAV1 (118632634): protein salvador homolog 1 [K16686]
* DNM1L (118624463): dynamin-1-like protein isoform X1 [K17065; EC 3.6.5.5]
* DUSP10 (118640533): dual specificity protein phosphatase 10 [K20216; EC 3.1.3.16, 3.1.3.48]
* PARP1 (118640535): poly [ADP-ribose] polymerase 1 isoform X1 [K24070; EC 2.4.2.30]
